Target: Scgn
Organism: Rattus norvegicus (translated from human by orthology)
Identifier: F1LN07

Regulation collected from pathway and interaction resources:
1. A0A0G2JSI8 regulates transcription of Scgn [HTRIdb; PMID 20610535]
2. Binding partners, no direction known: Snap23 [HINT, HPRD, SPIKE; PMID 21528130, 33961781, 16189514]